Organism: Toxoplasma gondii. Proteins placed by automatic annotation (unreviewed entries).

Sub-pathway: dUMP from dCTP (dUTP route)
Step 2 of 2: dUTP diphosphatase (EC 3.6.1.23). Genes: TGRH88_077110 (A0A7J6K507)
  dUTP + H2O = dUMP + diphosphate + H(+) [RHEA:10248]

Pathway: dUMP biosynthesis (pyrimidine metabolism) in Toxoplasma gondii.
